Cellular respiration > tricarboxylic acid cycle > succinate dehydrogenase complex > components > flavoprotein component SDH1
Capsicum annuum, MapMan bin assignment (PLAZA 5.0)

Identifier: 2.3.6.1.1
Parent bin: Cellular respiration > tricarboxylic acid cycle > succinate dehydrogenase complex > components

Genes assigned to this bin (1):
- CAN.G358.99
